One subsystem of Path2Models BMID000000142071, a genome-scale metabolic model of Cyanobacterium stanieri (strain ATCC 29140 / PCC 7202): 1 reaction and 1 gene.
The model assigns no subsystems; reactions are grouped by the KEGG pathway of their KEGG reaction, so a group may be only a fragment of its pathway. Arrows are two-way because the pipeline did not curate directions.

1. delta2-isopentenyl-diphosphate:tRNA isopentenyltransferase, EC 2.5.1.75, 2.5.1.8
   Dimethylallyl diphosphate + polynucleotide <-> diphosphate(3-) + tRNA containing 6-isopentenyladenosine  (intracellular)
   Genes: Cyast_0354
   KEGG R01122

Subsystem: Zeatin biosynthesis